Protein modification > lipidation > glycophosphatidylinositol (GPI) anchor addition > GPI transamidase complex > component GAA1
Manihot esculenta, MapMan bin assignment (MapMan store resource 540)

Identifier: 18.3.4.2.5
Parent bin: Protein modification > lipidation > glycophosphatidylinositol (GPI) anchor addition > GPI transamidase complex

Genes assigned to this bin (1):
- LOC110605388 (glycosylphosphatidylinositol anchor attachment 1 protein)
